ATP-dependent chromatin remodeling - Labeo rohita (rohu)
KEGG pathway lroh03082
Organism: Labeo rohita (rohu) (Eukaryotes > Animals > Fishes > Cypriniformes)
Derived from the reference map by orthology, which does not show that the pathway is active here.
Class: Genetic Information Processing > Chromosome

[Genes]
pole3 (127164789): DNA polymerase epsilon subunit 3 [K02326; EC 2.7.7.7]
ruvbl1 (127166891): ruvB-like 1 [K04499; EC 5.6.2.4]
uchl5 (127153617): ubiquitin carboxyl-terminal hydrolase isozyme L5 [K05610; EC 3.4.19.12]
actb1 (127157202): actin, cytoplasmic 1 [K05692]
actb2 (127158359): actin, cytoplasmic 2 [K05692]
hdac1 (127182133): histone deacetylase 1 isoform X1 [K06067; EC 3.5.1.98]
trrap (127173881): transformation/transcription domain-associated protein isoform X1 [K08874]
yy1a (127179677): transcriptional repressor protein YY1a [K09201]
yy1b (127183206): transcriptional repressor protein YY1b isoform X1 [K09201]
rbbp7 (127172980): histone-binding protein RBBP4 [K10752]
rbbp4 (127181841): histone-binding protein RBBP4 [K10752]
127152945: core histone macro-H2A.1 isoform X1 [K11251]
127156178: histone H2A, sperm-like [K11251]
127156597: histone H2A [K11251]
127156598: histone H2A-like [K11251]
127156599: histone H2A-like [K11251]
127156600: histone H2A-like [K11251]
127156601: histone H2A-like [K11251]
127156603: histone H2A-like [K11251]
127156604: histone H2A-like [K11251]
127156605: histone H2A-like [K11251]
127156606: histone H2A-like [K11251]
127156607: histone H2A [K11251]
127156631: histone H2A-like [K11251]
127156636: histone H2A-like [K11251]
127156886: histone H2A-like [K11251]
127157987: histone H2A-like [K11251]
127157998: histone H2A-like [K11251]
127159803: histone H2A-like [K11251]
127160405: histone H2A-like [K11251]
127160408: histone H2A-like [K11251]
127160416: histone H2A [K11251]
127160457: histone H2A-like [K11251]
127161418: histone H2A.Z [K11251]
127162444: histone H2A [K11251]
127162445: histone H2A-like [K11251]
127162446: histone H2A-like [K11251]
127162447: histone H2A-like [K11251]
127162448: histone H2A-like [K11251]
127162766: histone H2A, sperm [K11251]
127165192: histone H2AX [K11251]
127165534: histone H2A.V [K11251]
127167846: histone H2A-like [K11251]
127167847: histone H2A-like [K11251]
127168265: histone H2A-like [K11251]
127171518: histone H2A.Z [K11251]
127172011: histone H2A [K11251]
127175491: core histone macro-H2A.2 [K11251]
kat5b (127165671): LOW QUALITY PROTEIN: histone acetyltransferase KAT5b [K11304; EC 2.3.1.48]
kat5a (127166027): histone acetyltransferase KAT5a isoform X1 [K11304; EC 2.3.1.48]
ing3 (127164512): inhibitor of growth protein 3 [K11319]
ep400 (127170195): E1A-binding protein p400 [K11320; EC 5.6.2.-]
brd8a (127152431): bromodomain-containing protein 8 [K11321]
brd8b (127175898): bromodomain-containing protein 8 [K11321]
epc1b (127159013): enhancer of polycomb-like protein [K11322]
epc2 (127171225): enhancer of polycomb-like protein [K11322]
epc1a (127174025): enhancer of polycomb-like protein [K11322]
dmap1 (127169534): DNA methyltransferase 1-associated protein 1 [K11324]
ruvbl2 (127166213): RuvB-like protein 2 [K11338; EC 5.6.2.3]
morf4l1 (127181213): mortality factor 4-like protein 1 [K11339]
actl6a (127166978): actin-like protein 6A [K11340]
yeats4 (127163740): YEATS domain-containing protein 4 [K11341]
mrgbp (127155122): MRG-binding protein [K11343]
meaf6 (127182426): chromatin modification-related protein EAF6 [K11344]
mbd2 (127165508): methyl-CpG-binding domain protein 2 [K11590]
mbd3b (127153877): methyl-CpG-binding domain protein 3 [K11591]
mbd3a (127154061): methyl-CpG-binding domain protein 3 [K11591]
chd3 (127167643): chromodomain-helicase-DNA-binding protein 3 [K11642; EC 5.6.2.-]
chd4b (127178363): chromodomain-helicase-DNA-binding protein 4 [K11643; EC 5.6.2.-]
chd4a (127181808): chromodomain-helicase-DNA-binding protein 4 [K11643; EC 5.6.2.-]
smarca4a (127155425): SWI/SNF related, matrix associated, actin dependent regulator of chromatin, subfamily a, member 4a [K11647; EC 5.6.2.-]
smarca2 (127164693): LOW QUALITY PROTEIN: probable global transcription activator SNF2L2 [K11647; EC 5.6.2.-]
127166433: transcription activator BRG1 isoform X1 [K11647; EC 5.6.2.-]
smarcb1b (127152886): SWI/SNF-related matrix-associated actin-dependent regulator of chromatin subfamily B member 1b [K11648]
smarcb1a (127169895): SWI/SNF-related matrix-associated actin-dependent regulator of chromatin subfamily B member 1-A isoform X1 [K11648]
smarcc2 (127166613): SWI/SNF complex subunit SMARCC2 isoform X1 [K11649]
smarcc1a (127178584): SWI/SNF complex subunit SMARCC1 isoform X1 [K11649]
smarcc1b (127182276): SWI/SNF complex subunit SMARCC1b isoform X1 [K11649]
smarcd1 (127153516): SWI/SNF-related matrix-associated actin-dependent regulator of chromatin subfamily D member 1 [K11650]
smarcd3b (127168209): LOW QUALITY PROTEIN: SWI/SNF-related matrix-associated actin-dependent regulator of chromatin subfamily D member 3b [K11650]
smarcd2 (127174213): LOW QUALITY PROTEIN: SWI/SNF-related matrix-associated actin-dependent regulator of chromatin subfamily D member 2 [K11650]
smarcd3a (127178676): SWI/SNF-related matrix-associated actin-dependent regulator of chromatin subfamily D member 3 isoform X1 [K11650]
smarce1 (127163073): SWI/SNF-related matrix-associated actin-dependent regulator of chromatin subfamily E member 1 isoform X1 [K11651]
actl6b (127162242): actin-like protein 6B isoform X1 [K11652]
arid1aa (127178339): AT-rich interactive domain-containing protein 1A isoform X1 [K11653]
arid1ab (127181602): LOW QUALITY PROTEIN: AT-rich interactive domain-containing protein 1A [K11653]
arid1b (127183015): AT-rich interactive domain-containing protein 1B isoform X1 [K11653]
smarca5 (127170319): SWI/SNF-related matrix-associated actin-dependent regulator of chromatin subfamily A member 5 [K11654; EC 5.6.2.-]
baz1a (127179974): bromodomain adjacent to zinc finger domain protein 1A [K11655]
chrac1 (127181440): chromatin accessibility complex protein 1 [K11656]
rsf1b.1 (127171746): remodeling and spacing factor 1 [K11657]
rsf1a (127180682): remodeling and spacing factor 1 [K11657]
baz1b (127180890): bromodomain adjacent to zinc finger domain protein 1B [K11658]
mta2 (127168327): metastasis-associated protein MTA2 [K11660]
mta3 (127173946): metastasis-associated protein MTA3 isoform X1 [K11660]
mta1 (127180094): metastasis-associated protein MTA1 [K11660]
srcap (127174065): helicase SRCAP/SWR1 [K11661; EC 5.6.2.-]
actr6 (127156270): actin-related protein 6 [K11662]
znhit1 (127165560): zinc finger HIT domain-containing protein 1 [K11663]
vps72b (127178505): vacuolar protein sorting-associated protein 72 [K11664]
vps72a (127181289): vacuolar protein sorting-associated protein 72 [K11664]
ino80 (127182717): chromatin-remodeling ATPase INO80 [K11665; EC 5.6.2.-]
ino80b (127168948): INO80 complex subunit B [K11666]
ino80c (127178248): INO80 complex subunit C [K11667]
ino80db (127166586): INO80 complex subunit D [K11668]
ino80da (127170801): INO80 complex subunit D [K11668]
ino80e (127178741): INO80 complex subunit E [K11669]
tfpt (127178026): TCF3 fusion partner [K11670]
nfrkb (127152657): nuclear factor related to kappa-B-binding protein [K11671]
actr5 (127171319): actin-related protein 5 [K11672]
actr8 (127170025): actin-related protein 8 [K11673]
mcrs1 (127161313): microspherule protein 1 [K11674]
brd7 (127167859): bromodomain-containing protein 7 [K11723]
smarca1 (127165918): SWI/SNF-related matrix-associated actin-dependent regulator of chromatin subfamily A member 1 [K11727; EC 5.6.2.-]
bptf (127160660): nucleosome-remodeling factor subunit BPTF [K11728]
pbrm1l (127166495): polybromo 1, like isoform X1 [K11757]
pbrm1 (127172934): LOW QUALITY PROTEIN: protein polybromo-1 [K11757]
arid2 (127163647): AT-rich interactive domain-containing protein 2 isoform X1 [K11765]
dpf2 (127164973): zinc finger protein ubi-d4 isoform X1 [K13196]
dpf2l (127175823): D4, zinc and double PHD fingers family 2, like [K13196]
baz2a (127154594): bromodomain adjacent to zinc finger domain protein 2A isoform X1 [K15224]
ss18 (127153667): protein SSXT [K15623]
127162209: protein SSXT [K15623]
brd9 (127178755): bromodomain-containing protein 9 [K22184]
phf10 (127174868): BRG1-associated factor 45A [K22197]
dpf1 (127177684): zinc finger protein neuro-d4/cer-d4 [K22198]
dpf3 (127183114): zinc finger protein neuro-d4/cer-d4 [K22198]
gatad2ab (127153958): GATA zinc finger domain containing 2Ab isoform X1 [K23194]
gatad2b (127181433): transcriptional repressor p66-beta [K23194]
127183240: transcriptional repressor p66-alpha isoform X1 [K23194]
phf6 (127176195): PHD finger protein 6 [K23310]
zgc:92664 (127167515): chromatin complexes subunit BAP18 [K23406]
bacc1 (127172147): chromatin complexes subunit BAP18 [K23406]
bcl7a (127166052): B-cell CLL/lymphoma 7 protein [K25605]
bcl7ba (127171508): B-cell CLL/lymphoma 7 protein [K25605]
127172243: B-cell CLL/lymphoma 7 protein [K25605]
bcl7bb (127180909): B-cell CLL/lymphoma 7 protein [K25605]
127180455: BRD4-interacting chromatin-remodeling complex-associated protein [K25612]
127156823: cat eye syndrome critical region protein 2 [K25830]
baz2ba (127166559): bromodomain adjacent to zinc finger domain protein 2B [K26167]
127171314: bromodomain adjacent to zinc finger domain protein 2B [K26167]
127172246: cyclin-dependent kinase 2-associated protein 1 [K26454]
